Organism: Vaccinium macrocarpon
Source: MapMan bin assignment (PLAZA 5.0)

Synthase complex (26):
vmacro00848, vmacro01459, vmacro01470, vmacro04443, vmacro05187, vmacro05304, vmacro05826, vmacro07437, vmacro07855, vmacro11155, vmacro12935, vmacro13668, vmacro13691, vmacro13874, vmacro14175, vmacro14806, vmacro16047, vmacro16788, vmacro17058, vmacro18247, vmacro18748, vmacro19379, vmacro19689, vmacro19808, vmacro20811,
vmacro21491

Network assembly (11):
vmacro01734 vmacro05621 vmacro05622 vmacro09043 vmacro09743 vmacro12685 vmacro15200 vmacro15640 vmacro17628 vmacro17629 vmacro18136

Modification (4):
vmacro10676 vmacro00943 vmacro15145 vmacro11430

MapMan bin: Cell wall organisation > cellulose
Identifier: 21.1
Parent bin: Cell wall organisation
Child terms with annotated genes: Cell wall organisation > cellulose > cellulose synthase complex (CSC) (26); Cell wall organisation > cellulose > cellulose-hemicellulose network assembly (11); Cell wall organisation > cellulose > cellulose modification (4)
